Biotin biosynthesis in Amycolatopsis vastitatis

Class: Cofactor biosynthesis. Proteins placed by automatic annotation (unreviewed entries).

Sub-pathway: 7,8-diaminononanoate from 8-amino-7-oxononanoate (SAM route)
Step 1 of 1: adenosylmethionine--8-amino-7-oxononanoate transaminase (EC 2.6.1.62). Genes: bioA (CF165_42850, A0A229SNX6)
  (8S)-8-amino-7-oxononanoate + S-adenosyl-L-methionine = S-adenosyl-4-methylsulfanyl-2-oxobutanoate + (7R,8S)-7,8-diammoniononanoate [RHEA:16861]

Sub-pathway: biotin from 7,8-diaminononanoate
Step 1 of 2: dethiobiotin synthase (EC 6.3.3.3). Genes: bioD (CF165_42835, A0A229SND8)
  (7R,8S)-7,8-diammoniononanoate + CO2 + ATP = (4R,5S)-dethiobiotin + ADP + phosphate + 3 H(+) [RHEA:15805]
Step 2 of 2: biotin synthase (EC 2.8.1.6). Genes: bioB (CF165_42830, A0A229SMV7)
  (4R,5S)-dethiobiotin + (sulfur carrier)-SH + 2 reduced [2Fe-2S]-[ferredoxin] + 2 S-adenosyl-L-methionine = (sulfur carrier)-H + biotin + 2 5'-deoxyadenosine + 2 L-methionine + 2 oxidized [2Fe-2S]-[ferredoxin] [RHEA:22060]
